L-lysine biosynthesis via DAP pathway in Mycolicibacterium chlorophenolicum

Class: Amino-acid biosynthesis. Proteins placed by automatic annotation (unreviewed entries).

Sub-pathway: (S)-tetrahydrodipicolinate from L-aspartate
Step 1 of 4: aspartate kinase (EC 2.7.2.4). Genes: ask (MCHLDSM_04852, A0A0J6VI77)
  L-aspartate + ATP = 4-phospho-L-aspartate + ADP [RHEA:23776]
Step 2 of 4: aspartate-semialdehyde dehydrogenase (EC 1.2.1.11). Genes: asd (MCHLDSM_04851, A0A0J6VKH3)
  L-aspartate 4-semialdehyde + phosphate + NADP(+) = 4-phospho-L-aspartate + NADPH + H(+) [RHEA:24284]
Step 3 of 4: 4-hydroxy-tetrahydrodipicolinate synthase (EC 4.3.3.7). Genes: dapA (MCHLDSM_02276, A0A0J6W760)
  L-aspartate 4-semialdehyde + pyruvate = (2S,4S)-4-hydroxy-2,3,4,5-tetrahydrodipicolinate + H2O + H(+) [RHEA:34171]
Step 4 of 4: 4-hydroxy-tetrahydrodipicolinate reductase (EC 1.17.1.8). Genes: dapB (MCHLDSM_02295, A0A0J6W902)
  (S)-2,3,4,5-tetrahydrodipicolinate + NADP(+) + H2O = (2S,4S)-4-hydroxy-2,3,4,5-tetrahydrodipicolinate + NADPH + H(+) [RHEA:35331]
  (S)-2,3,4,5-tetrahydrodipicolinate + NAD(+) + H2O = (2S,4S)-4-hydroxy-2,3,4,5-tetrahydrodipicolinate + NADH + H(+) [RHEA:35323]

Sub-pathway: LL-2,6-diaminopimelate from (S)-tetrahydrodipicolinate (succinylase route)
Step 1 of 3: 2,3,4,5-tetrahydropyridine-2,6-dicarboxylate N-succinyltransferase (EC 2.3.1.117). Genes: dapD (MCHLDSM_06491, A0A0J6VBZ1)
  (S)-2,3,4,5-tetrahydrodipicolinate + succinyl-CoA + H2O = (S)-2-succinylamino-6-oxoheptanedioate + CoA [RHEA:17325]

Sub-pathway: DL-2,6-diaminopimelate from LL-2,6-diaminopimelate
Step 1 of 1: diaminopimelate epimerase (EC 5.1.1.7). Genes: dapF (MCHLDSM_02228, A0A0J6Z0X9)
  (2S,6S)-2,6-diaminopimelate = meso-2,6-diaminopimelate [RHEA:15393]

Sub-pathway: L-lysine from DL-2,6-diaminopimelate
Step 1 of 1: diaminopimelate decarboxylase (EC 4.1.1.20). Genes: lysA (MCHLDSM_06351, A0A0J6VC48)
  meso-2,6-diaminopimelate + H(+) = L-lysine + CO2 [RHEA:15101]
